B4FQI9
Organism: Zea mays

Receptors in cell-cell communication lists:
- A0A317YAA4: listed by PlantPhoneDB; from orthologs
- LOC103643604: listed by PlantPhoneDB; from orthologs